# Coenzyme metabolism > chlorophyll metabolism > chlorophyll homeostasis > regulatory factor (BCM)

Organism: Sequoiadendron giganteum
Source: MapMan bin assignment (PLAZA 5.0)

Genes assigned to this bin (1):
- SEGI_24472

Identifier: 7.13.3.1
Parent bin: Coenzyme metabolism > chlorophyll metabolism > chlorophyll homeostasis
